Selenocysteinyl-tRNA(Sec) biosynthesis in Cryoendolithus antarcticus

Class: Aminoacyl-tRNA biosynthesis. Proteins placed by automatic annotation (unreviewed entries).

Other members. Genes: B0A48_10354 (A0A1V8SX82), B0A48_09533 (A0A1V8T015), B0A48_08218 (A0A1V8T4T7), B0A48_04534 (A0A1V8TFM3)
